A KEGG organism pathway
Organism: Denitrovibrio acetiphilus (Prokaryotes > Bacteria > Deferribacterota > Denitrovibrio)
Derived from the reference map by orthology, which does not show that the pathway is active here.

## Genes
- Dacet_0748: enolase [K01689; EC 4.2.1.11]
- Dacet_1350: polyribonucleotide nucleotidyltransferase [K00962; EC 2.7.7.8]
- Dacet_2327: ribonuclease R [K12573; EC 3.1.13.1]
- Dacet_2303: transcription termination factor Rho [K03628]
- Dacet_1921: metal dependent phosphohydrolase [K18682; EC 3.1.-.-]
- Dacet_2757: beta-lactamase domain protein [K12574; EC 3.1.-.-]
- Dacet_1153: 6-phosphofructokinase [K00850; EC 2.7.1.11]
- Dacet_2888: chaperone protein DnaK [K04043]
- Dacet_2725: Heat shock protein 70 [K04043]
- Dacet_2827: chaperonin GroEL [K04077; EC 5.6.1.7]
- Dacet_2868: RNA chaperone Hfq [K03666]
- Dacet_1765: RNA chaperone Hfq [K03666]
- Dacet_3002: Polyphosphate kinase [K00937; EC 2.7.4.1]
- Dacet_2418: Polynucleotide adenylyltransferase region [K00970; EC 2.7.7.19]

Name of this pathway: RNA degradation - Denitrovibrio acetiphilus
KEGG pathway dap03018
Class: Genetic Information Processing > Folding, sorting and degradation
